Organism: Glycine max
Source: MapMan bin assignment (MapMan store resource 533)

Genes assigned to this bin (1):
- LOC100793746 (tyrosyl-DNA phosphodiesterase 1)

MapMan bin: DNA damage response > DNA-protein crosslink (DPC) repair > tyrosyl-DNA phosphodiesterase (TDP1)
Identifier: 14.10.1
Parent bin: DNA damage response > DNA-protein crosslink (DPC) repair
